O-Antigen repeat unit biosynthesis - Jeotgalibacillus malaysiensis
KEGG pathway jeo00542
Organism: Jeotgalibacillus malaysiensis (Prokaryotes > Bacteria > Bacilli > Jeotgalibacillus)
The steps and any description are KEGG's general ones. This genome's genes are matched to them by orthology.
Class: Metabolism > Glycan biosynthesis and metabolism

O-antigen is a repetitive glycan polymer synthesized as the most variable part in the lipopolysaccharide (LPS) biosynthesis (map00541). Structural diversity of O-antigen repeat units results from genetic diversity as summarized here for completely sequenced Escherichia coli genomes, many of which are for pathogenic strains.

## Genes
  JMA_29520: UDP-phosphate N-acetylglucosaminyl 1-phosphate transferase [K02851; EC 2.7.8.33, 2.7.8.35]
